Myo-inositol biosynthesis in Caenorhabditis tropicalis

Class: Polyol metabolism. Proteins placed by automatic annotation (unreviewed entries).

Sub-pathway: myo-inositol from D-glucose 6-phosphate
Step 1 of 2: inositol-3-phosphate synthase (EC 5.5.1.4). Genes: A0A1I7T169, A0A1I7TAC3
  D-glucose 6-phosphate = 1D-myo-inositol 3-phosphate [RHEA:10716]
Step 2 of 2: inositol-phosphate phosphatase (EC 3.1.3.25); D-galactose 1-phosphate phosphatase (EC 3.1.3.94). Genes: A0A1I7ULX9
  a myo-inositol phosphate + H2O = myo-inositol + phosphate [RHEA:24056]
  alpha-D-galactose 1-phosphate + H2O = D-galactose + phosphate [RHEA:29315]

Not placed at a step:
Other members. Genes: A0A1I7UQW5
